1-deoxy-D-xylulose 5-phosphate biosynthesis in Formosimonas limnophila

Class: Metabolic intermediate biosynthesis. Proteins placed by automatic annotation (unreviewed entries).

Sub-pathway: 1-deoxy-D-xylulose 5-phosphate from D-glyceraldehyde 3-phosphate and pyruvate
Step 1 of 1: 1-deoxy-D-xylulose-5-phosphate synthase (EC 2.2.1.7). Genes: dxs (GCM10009007_01750, A0A8J3CFJ2)
  D-glyceraldehyde 3-phosphate + pyruvate + H(+) = 1-deoxy-D-xylulose 5-phosphate + CO2 [RHEA:12605]
